Tetrahydrofolate biosynthesis in Streptomyces liangshanensis

Class: Cofactor biosynthesis. Proteins placed by automatic annotation (unreviewed entries).

Sub-pathway: 2-amino-4-hydroxy-6-hydroxymethyl-7,8-dihydropteridine diphosphate from 7,8-dihydroneopterin triphosphate
Step 3 of 4: dihydroneopterin aldolase (EC 4.1.2.25). Genes: folB (HA039_14735, A0A6G9GYW6)
  7,8-dihydroneopterin = 6-hydroxymethyl-7,8-dihydropterin + glycolaldehyde [RHEA:10540]
Step 4 of 4: 2-amino-4-hydroxy-6-hydroxymethyldihydropteridine diphosphokinase (EC 2.7.6.3). Genes: folK (HA039_14740, A0A6G9GZD1)
  6-hydroxymethyl-7,8-dihydropterin + ATP = (7,8-dihydropterin-6-yl)methyl diphosphate + AMP + H(+) [RHEA:11412]

Sub-pathway: 7,8-dihydrofolate from 2-amino-4-hydroxy-6-hydroxymethyl-7,8-dihydropteridine diphosphate and 4-aminobenzoate
Step 1 of 2: dihydropteroate synthase (EC 2.5.1.15). Genes: folP (HA039_14725, A0A6G9GYQ9)
  (7,8-dihydropterin-6-yl)methyl diphosphate + 4-aminobenzoate = 7,8-dihydropteroate + diphosphate [RHEA:19949]

Not placed at a step:
Other members. Genes: folP (HA039_11340, A0A6G9GX96)
